Rickettsia rickettsii Mt. Konocti
=================================

Carbohydrate-active enzymes of this genome, by CAZy family (locus or protein name [GenBank protein]).
Taxonomy ID: 783
Lineage: cellular organisms; Bacteria; Pseudomonadati; Pseudomonadota; Alphaproteobacteria; Rickettsiales; Rickettsiaceae; Rickettsieae; Rickettsia; spotted fever group
Glycoside Hydrolases (GH) in 3 proteins; GlycosylTransferases (GT) in 18 proteins; Carbohydrate Esterases (CE) in 1 proteins; Auxiliary Activitys (AA) in 2 proteins

GH3 (1): Q3C03_00915 (NagZ) [XJO48352.1]
GH23 (1): Q3C03_05290 [XJO47861.1]
GHnc (1): Q3C03_06515 [XJO48075.1]
GT2 (3): Q3C03_05700 [XJO47932.1]; Q3C03_00260 (fragment) [XJO48242.1]; Q3C03_03855 [XJO47618.1]
GT2+GT2 (1): Q3C03_04800 [XJO47777.1]
GT4 (7): Q3C03_01295 (fragment) [XJO48420.1]; Q3C03_04820 [XJO47781.1]; Q3C03_00105 (fragment) [XJO48897.1]; Q3C03_03020 (fragment) [XJO48714.1]; Q3C03_02445 (fragment) [XJO48613.1]; Q3C03_02725 (fragment) [XJO48661.1]; Q3C03_05450 [XJO47885.1]
GT10 (1): Q3C03_00765 (fragment) [XJO48325.1]
GT19 (1): Q3C03_04650 (LpxB) [XJO47752.1]
GT28 (1): Q3C03_05370 (MurG) [XJO47875.1]
GT30 (1): Q3C03_02965 (WaaA) [XJO48705.1]
GT51 (1): Q3C03_01660 [XJO48482.1]
GT119 (2): Q3C03_05365 (FtsW) [XJO47874.1]; Q3C03_04325 (RodA) [XJO47698.1]
CE11 (1): Q3C03_04125 (LpxC) [XJO47666.1]
AA10 (2): Q3C03_05840 (fragment) [XJO47956.1]; Q3C03_00245 (fragment) [XJO48811.1]